# Phosphotransferase system (PTS) - Crateriforma conspicua
KEGG pathway ccop02060
Organism: Crateriforma conspicua (Prokaryotes > Bacteria > Planctomycetota > Crateriforma)
The steps and any description are KEGG's general ones. This genome's genes are matched to them by orthology.
Class: Environmental Information Processing > Membrane transport

## Interactions and regulation (reference wiring, genes placed by orthology)
Key: -> activation, -| inhibition, => induced expression, =| repressed expression, --- binding, -+- dissociation, ..> indirect effect, -/- lost interaction, ... state change.
Nitrogen is linked to manP (relation type not given)
ptsH -> manP (phosphorylation)

## Genes
ptsI (Mal65_13060): Phosphoenolpyruvate-protein phosphotransferase [K08483; EC 2.7.3.9]
ptsH (Mal65_13070): Phosphocarrier protein HPr [K08485]
manP (Mal65_13080): PTS system mannose-specific EIIBCA component [K02806; EC 2.7.1.-]
